UDP-alpha-D-glucuronate biosynthesis in Bremerella alba

Class: Nucleotide-sugar biosynthesis. Proteins placed by automatic annotation (unreviewed entries).

Sub-pathway: UDP-alpha-D-glucuronate from UDP-alpha-D-glucose
Step 1 of 1: UDP-glucose 6-dehydrogenase (EC 1.1.1.22). Genes: rkpK (HOV93_42150, A0A7V9A9C9)
  UDP-alpha-D-glucose + 2 NAD(+) + H2O = UDP-alpha-D-glucuronate + 2 NADH + 3 H(+) [RHEA:23596]
